Organism: Helicobacter ailurogastricus. Proteins placed by automatic annotation (unreviewed entries).

Sub-pathway: GDP-L-fucose from GDP-alpha-D-mannose
Step 2 of 2: GDP-L-fucose synthase (EC 1.1.1.271). Genes: fcl (HAL011_12890, A0A0K2XAY0)
  GDP-beta-L-fucose + NADP(+) = GDP-4-dehydro-alpha-D-rhamnose + NADPH + H(+) [RHEA:18885]

Pathway: GDP-L-fucose biosynthesis via de novo pathway (nucleotide-sugar biosynthesis) in Helicobacter ailurogastricus.
